Glyoxylate cycle in Actinoplanes missouriensis 431

Class: Carbohydrate metabolism. Proteins placed by automatic annotation (unreviewed entries).

Sub-pathway: (S)-malate from isocitrate
Step 2 of 2: malate synthase (EC 2.3.3.9). Genes: AMIS_52600 (I0HBU3)
  glyoxylate + acetyl-CoA + H2O = (S)-malate + CoA + H(+) [RHEA:18181]
